Pathway: Lysine biosynthesis - Wenyingzhuangia fucanilytica
KEGG pathway wfu00300
Organism: Wenyingzhuangia fucanilytica (Prokaryotes > Bacteria > Bacteroidota > Wenyingzhuangia)
The steps and any description are KEGG's general ones. This genome's genes are matched to them by orthology.
Class: Metabolism > Amino acid metabolism

Lysine biosynthesis, DAP aminotransferase pathway, aspartate => lysine (module M00527, complete in this genome):
(1) L-Aspartate => 4-Phospho-L-aspartate. ATP + L-Aspartate <=> ADP + 4-Phospho-L-aspartate (R00480, EC 2.7.2.4). Catalysed by aspartate kinase: AXE80_08805; bifunctional aspartokinase / homoserine dehydrogenase 1: AXE80_01320, AXE80_04890.
(2) 4-Phospho-L-aspartate => L-Aspartate 4-semialdehyde. L-Aspartate 4-semialdehyde + Orthophosphate + NADP+ <=> 4-Phospho-L-aspartate + NADPH + H+ (R02291, EC 1.2.1.11). Catalysed by aspartate-semialdehyde dehydrogenase: AXE80_13800.
(3) L-Aspartate 4-semialdehyde => (2S,4S)-4-Hydroxy-2,3,4,5-tetrahydrodipicolinate. L-Aspartate 4-semialdehyde + Pyruvate <=> (2S,4S)-4-Hydroxy-2,3,4,5-tetrahydrodipicolinate + H2O (R10147, EC 4.3.3.7). Catalysed by 4-hydroxy-tetrahydrodipicolinate synthase: AXE80_07515.
(4) (2S,4S)-4-Hydroxy-2,3,4,5-tetrahydrodipicolinate => 2,3,4,5-Tetrahydrodipicolinate. 2,3,4,5-Tetrahydrodipicolinate + NAD+ + H2O <=> (2S,4S)-4-Hydroxy-2,3,4,5-tetrahydrodipicolinate + NADH + H+ (R04198, EC 1.17.1.8). Catalysed by 4-hydroxy-tetrahydrodipicolinate reductase: AXE80_02095. Alternatively: 2,3,4,5-Tetrahydrodipicolinate + NADP+ + H2O <=> (2S,4S)-4-Hydroxy-2,3,4,5-tetrahydrodipicolinate + NADPH + H+ (R04199, EC 1.17.1.8). Catalysed by 4-hydroxy-tetrahydrodipicolinate reductase: AXE80_02095.
(5) 2,3,4,5-Tetrahydrodipicolinate <=> LL-2,6-Diaminoheptanedioate. LL-2,6-Diaminoheptanedioate + 2-Oxoglutarate <=> 2,3,4,5-Tetrahydrodipicolinate + L-Glutamate + H2O (R07613, EC 2.6.1.83). Catalysed by LL-diaminopimelate aminotransferase: AXE80_01160.
(6) LL-2,6-Diaminoheptanedioate <=> meso-2,6-Diaminoheptanedioate (R02735, EC 5.1.1.7). Catalysed by diaminopimelate epimerase: AXE80_07530.
(7) meso-2,6-Diaminoheptanedioate => L-Lysine. meso-2,6-Diaminoheptanedioate <=> L-Lysine + CO2 (R00451, EC 4.1.1.20). Catalysed by diaminopimelate decarboxylase: AXE80_05045.

Lysine biosynthesis, succinyl-DAP pathway, aspartate => lysine (module M00016, partly present):
(1) L-Aspartate => 4-Phospho-L-aspartate. Reaction R00480 (AXE80_08805, AXE80_01320, AXE80_04890), as in step 1 of module M00527.
(2) 4-Phospho-L-aspartate => L-Aspartate 4-semialdehyde. Reaction R02291 (AXE80_13800), as in step 2 of module M00527.
(3) L-Aspartate 4-semialdehyde => (2S,4S)-4-Hydroxy-2,3,4,5-tetrahydrodipicolinate. Reaction R10147 (AXE80_07515), as in step 3 of module M00527.
(4) (2S,4S)-4-Hydroxy-2,3,4,5-tetrahydrodipicolinate => 2,3,4,5-Tetrahydrodipicolinate. Reaction R04198 (AXE80_02095), as in step 4 of module M00527. Alternatively: Reaction R04199 (AXE80_02095), as in step 4 of module M00527.
(5) 2,3,4,5-Tetrahydrodipicolinate => N-Succinyl-2-L-amino-6-oxoheptanedioate. Succinyl-CoA + 2,3,4,5-Tetrahydrodipicolinate + H2O <=> CoA + N-Succinyl-2-L-amino-6-oxoheptanedioate (R04365, EC 2.3.1.117). Catalysed by 2,3,4,5-tetrahydropyridine-2,6-dicarboxylate N-succinyltransferase: AXE80_10630.
(6) N-Succinyl-2-L-amino-6-oxoheptanedioate <=> N-Succinyl-LL-2,6-diaminoheptanedioate. N-Succinyl-LL-2,6-diaminoheptanedioate + 2-Oxoglutarate <=> N-Succinyl-2-L-amino-6-oxoheptanedioate + L-Glutamate (R04475, EC 2.6.1.17). Catalysed by acetylornithine/N-succinyldiaminopimelate aminotransferase: AXE80_00480, AXE80_02505.
(7) N-Succinyl-LL-2,6-diaminoheptanedioate => LL-2,6-Diaminoheptanedioate. Reaction R02734. No gene is listed for this step.
(8) LL-2,6-Diaminoheptanedioate <=> meso-2,6-Diaminoheptanedioate. Reaction R02735 (AXE80_07530), as in step 6 of module M00527.
(9) meso-2,6-Diaminoheptanedioate => L-Lysine. Reaction R00451 (AXE80_05045), as in step 7 of module M00527.

Further reactions:
* meso-2,6-Diaminoheptanedioate => UDP-N-acetylmuramoyl-L-alanyl-gamma-D-glutamyl-meso-2,6-diaminopimelate. ATP + UDP-N-acetylmuramoyl-L-alanyl-D-glutamate + meso-2,6-Diaminoheptanedioate <=> ADP + Orthophosphate + UDP-N-acetylmuramoyl-L-alanyl-gamma-D-glutamyl-meso-2,6-diaminopimelate (R02788, EC 6.3.2.13). Catalysed by UDP-N-acetylmuramoyl-L-alanyl-D-glutamate--2,6-diaminopimelate ligase: AXE80_00340.
* UDP-N-acetylmuramoyl-L-alanyl-gamma-D-glutamyl-meso-2,6-diaminopimelate => UDP-N-acetylmuramoyl-L-alanyl-D-glutamyl-6-carboxy-L-lysyl-D-alanyl-D-alanine. ATP + UDP-N-acetylmuramoyl-L-alanyl-gamma-D-glutamyl-meso-2,6-diaminopimelate + D-Alanyl-D-alanine <=> ADP + Orthophosphate + UDP-N-acetylmuramoyl-L-alanyl-D-glutamyl-6-carboxy-L-lysyl-D-alanyl-D-alanine (R04617, EC 6.3.2.10). Catalysed by UDP-N-acetylmuramoyl-tripeptide--D-alanyl-D-alanine ligase: AXE80_02755.
* L-Homoserine <=> L-Aspartate 4-semialdehyde. L-Homoserine + NAD+ <=> L-Aspartate 4-semialdehyde + NADH + H+ (R01773, EC 1.1.1.3). Catalysed by bifunctional aspartokinase / homoserine dehydrogenase 1: AXE80_01320, AXE80_04890.
* L-Homoserine <=> L-Aspartate 4-semialdehyde. L-Homoserine + NADP+ <=> L-Aspartate 4-semialdehyde + NADPH + H+ (R01775, EC 1.1.1.3). Catalysed by bifunctional aspartokinase / homoserine dehydrogenase 1: AXE80_01320, AXE80_04890.

Modules complete in this genome:
* Lysine biosynthesis, DAP aminotransferase pathway, aspartate => lysine (M00527)
